L-phenylalanine degradation in Maribacter litoralis

Class: Amino-acid degradation. Proteins placed by automatic annotation (unreviewed entries).

Other members. Genes: MARI151_20098 (A0A653P1F1)
